Valine, leucine and isoleucine degradation - Bacteroides fragilis YCH46
KEGG pathway bfr00280
Organism: Bacteroides fragilis YCH46 (Prokaryotes > Bacteria > Bacteroidota > Bacteroides)
The steps and any description are KEGG's general ones. This genome's genes are matched to them by orthology.
Class: Metabolism > Amino acid metabolism

Propanoyl-CoA metabolism, propanoyl-CoA => succinyl-CoA (module M00741, partly present):
(1) Propanoyl-CoA => (S)-Methylmalonyl-CoA. ATP + Propanoyl-CoA + HCO3- <=> ADP + Orthophosphate + (S)-Methylmalonyl-CoA (R01859, EC 6.4.1.3). Catalysed by propionyl-CoA carboxylase beta subunit: BF1611, BF3531.
(2) (S)-Methylmalonyl-CoA <=> (R)-Methylmalonyl-CoA. (R)-Methylmalonyl-CoA <=> (S)-Methylmalonyl-CoA (R02765, EC 5.1.99.1). Catalysed by methylmalonyl-CoA/ethylmalonyl-CoA epimerase: BF3288.
(3) (R)-Methylmalonyl-CoA <=> Succinyl-CoA (R00833, EC 5.4.99.2). Catalysed by methylmalonyl-CoA mutase: BF3800, BF3801.

Further reactions:
* L-Leucine <=> 4-Methyl-2-oxopentanoate. L-Leucine + 2-Oxoglutarate <=> 4-Methyl-2-oxopentanoate + L-Glutamate (R01090, EC 2.6.1.42). Catalysed by branched-chain amino acid aminotransferase: BF3997.
* 4-Methyl-2-oxopentanoate + Thiamin diphosphate => 3-Methyl-1-hydroxybutyl-ThPP. 4-Methyl-2-oxopentanoate + Thiamin diphosphate <=> 3-Methyl-1-hydroxybutyl-ThPP + CO2 (R07601, EC 1.2.4.4). Catalysed by 2-oxoisovalerate dehydrogenase E1 component: BF1622.
* 3-Methyl-1-hydroxybutyl-ThPP + Enzyme N6-(lipoyl)lysine <=> [Dihydrolipoyllysine-residue (2-methylpropanoyl)transferase] S-(3-methylbutanoyl)dihydrolipoyllysine + Thiamin diphosphate (R07602, EC 1.2.4.4). Catalysed by 2-oxoisovalerate dehydrogenase E1 component: BF1622.
* Enzyme N6-(dihydrolipoyl)lysine => Enzyme N6-(lipoyl)lysine. Enzyme N6-(dihydrolipoyl)lysine + NAD+ <=> Enzyme N6-(lipoyl)lysine + NADH + H+ (R07618, EC 1.8.1.4). Catalysed by dihydrolipoyl dehydrogenase: BF0024, BF1618.
* 3-Methyl-2-oxobutanoic acid + Thiamin diphosphate => 2-Methyl-1-hydroxypropyl-ThPP. 3-Methyl-2-oxobutanoic acid + Thiamin diphosphate <=> 2-Methyl-1-hydroxypropyl-ThPP + CO2 (R07599, EC 1.2.4.4). Catalysed by 2-oxoisovalerate dehydrogenase E1 component: BF1622.
* 2-Methyl-1-hydroxypropyl-ThPP + Enzyme N6-(lipoyl)lysine <=> [Dihydrolipoyllysine-residue (2-methylpropanoyl)transferase] S-(2-methylpropanoyl)dihydrolipoyllysine + Thiamin diphosphate (R07600, EC 1.2.4.4). Catalysed by 2-oxoisovalerate dehydrogenase E1 component: BF1622.
* (S)-3-Methyl-2-oxopentanoic acid + Thiamin diphosphate => 2-Methyl-1-hydroxybutyl-ThPP. (S)-3-Methyl-2-oxopentanoic acid + Thiamin diphosphate <=> 2-Methyl-1-hydroxybutyl-ThPP + CO2 (R07603, EC 1.2.4.4). Catalysed by 2-oxoisovalerate dehydrogenase E1 component: BF1622.
* Enzyme N6-(lipoyl)lysine + 2-Methyl-1-hydroxybutyl-ThPP => [Dihydrolipoyllysine-residue (2-methylpropanoyl)transferase] S-(2-methylbutanoyl)dihydrolipoyllysine + Thiamin diphosphate. 2-Methyl-1-hydroxybutyl-ThPP + Enzyme N6-(lipoyl)lysine <=> [Dihydrolipoyllysine-residue (2-methylpropanoyl)transferase] S-(2-methylbutanoyl)dihydrolipoyllysine + Thiamin diphosphate (R07604, EC 1.2.4.4). Catalysed by 2-oxoisovalerate dehydrogenase E1 component: BF1622.
* L-Valine <=> 3-Methyl-2-oxobutanoic acid. L-Valine + 2-Oxoglutarate <=> 3-Methyl-2-oxobutanoic acid + L-Glutamate (R01214, EC 2.6.1.42). Catalysed by branched-chain amino acid aminotransferase: BF3997.
* L-Isoleucine <=> (S)-3-Methyl-2-oxopentanoic acid. L-Isoleucine + 2-Oxoglutarate <=> (S)-3-Methyl-2-oxopentanoic acid + L-Glutamate (R02199, EC 2.6.1.42). Catalysed by branched-chain amino acid aminotransferase: BF3997.
